Hydrogen sulfide biosynthesis in Microbulbifer thermotolerans

Class: Sulfur metabolism. Proteins placed by automatic annotation (unreviewed entries).

Sub-pathway: sulfite from sulfate
Step 1 of 3: sulfate adenylyltransferase (EC 2.7.7.4). Genes: sat (A3224_05085, A0A143HQQ6)
  sulfate + ATP + H(+) = adenosine 5'-phosphosulfate + diphosphate [RHEA:18133]
Step 2 of 3: adenylyl-sulfate kinase (EC 2.7.1.25). Genes: cysC (A3224_08835, A0A143HLS9)
  adenosine 5'-phosphosulfate + ATP = 3'-phosphoadenylyl sulfate + ADP + H(+) [RHEA:24152]
